RNA processing > pre-mRNA splicing > U2-type-intron-specific major spliceosome > U1 small nuclear ribonucleoprotein particle (snRNP) > accessory protein activities > pre-mRNA-processing protein (PRP39)
Micromonas commoda, MapMan bin assignment (PLAZA 5.0)

Identifier: 16.2.1.1.5.3
Parent bin: RNA processing > pre-mRNA splicing > U2-type-intron-specific major spliceosome > U1 small nuclear ribonucleoprotein particle (snRNP) > accessory protein activities

Genes assigned to this bin (1):
- MCO16G166
